EMBL GEMs Enterococcus devriesei DSM 22802: Methylglyoxal Metabolism
Organism: Enterococcus devriesei DSM 22802
6 reactions and 9 genes.
The model file names no subsystems; reactions are grouped by the subsystem or pathway that their identifiers have in BiGG, VMH, KEGG or MetaCyc, so a group may be only a fragment of its pathway.

1. Methylglyoxal synthase, EC 4.2.3.3
   Dihydroxyacetone phosphate => Methylglyoxal + Phosphate  (cytosol)
   Genes: ACWOEV_RS04385 (can also be spontaneous)

2. Aldose reductase (methylglyoxal), EC 1.1.1.-
   H+ + Methylglyoxal + NADPH => Acetol + NADP+  (cytosol)
   Genes: ACWOEV_RS09430 or ACWOEV_RS03565 or ACWOEV_RS14840

3. D-Lactaldehyde:NAD+ 1-oxidoreductase, EC 1.1.1.79
   H+ + Methylglyoxal + NADH => D-Lactaldehyde + NAD+  (cytosol)
   Genes: ACWOEV_RS03435

4. Lacaldehyde reductase (R-propane-1,2-diol forming), EC 1.1.1.77
   H+ + D-Lactaldehyde + NADH <=> (R)-Propane-1,2-diol + NAD+  (cytosol)
   Genes: fucO

5. Lactoylglutathione lyase, EC 4.4.1.5
   Reduced glutathione + Methylglyoxal => (R)-S-Lactoylglutathione  (cytosol)
   Genes: gloA or gloA2

6. Hydroxyacylglutathione hydrolase, EC 3.1.2.6
   H2O + (R)-S-Lactoylglutathione => Reduced glutathione + H+ + D-Lactate  (cytosol)
   Genes: ACWOEV_RS08180

Genes: ACWOEV_RS09430, ACWOEV_RS03565, ACWOEV_RS14840, ACWOEV_RS08180, ACWOEV_RS03435, fucO, gloA, gloA2, ACWOEV_RS04385